Organism: Calamus simplicifolius
Source: MapMan bin assignment (PLAZA 5.0)

Genes assigned to this bin (2):
- CALSI_Maker00033455
- CALSI_Maker00016485

MapMan bin: Lipid metabolism > glycerolipid biosynthesis > triacylglycerol > acyl-CoA:diacylglycerol acyltransferase activities > acyl-CoA:diacylglycerol acyltransferase (DGAT2)
Identifier: 5.2.3.1.2
Parent bin: Lipid metabolism > glycerolipid biosynthesis > triacylglycerol > acyl-CoA:diacylglycerol acyltransferase activities
